Organism: Leptospira borgpetersenii serovar Hardjo-bovis str. JB197. Proteins placed by automatic annotation (unreviewed entries).

Sub-pathway: S-methyl-5-thio-alpha-D-ribose 1-phosphate from S-methyl-5'-thioadenosine (phosphorylase route)
Step 1 of 1: S-methyl-5'-thioadenosine phosphorylase (EC 2.4.2.28). Genes: mtnP (LBJ_2920, Q04P52)
  S-methyl-5'-thioadenosine + phosphate = 5-(methylsulfanyl)-alpha-D-ribose 1-phosphate + adenine [RHEA:11852]

Pathway: L-methionine biosynthesis via salvage pathway (amino-acid biosynthesis) in Leptospira borgpetersenii serovar Hardjo-bovis str. JB197.
